Organism: Novosphingobium olei. Proteins placed by automatic annotation (unreviewed entries).

Sub-pathway: FMN from riboflavin (ATP route)
Step 1 of 1: riboflavin kinase (EC 2.7.1.26); FAD synthase (EC 2.7.7.2). Genes: HHL27_12340 (A0A7Y0BQC6)
  riboflavin + ATP = FMN + ADP + H(+) [RHEA:14357]
  FMN + ATP + H(+) = FAD + diphosphate [RHEA:17237]

Pathway: FMN biosynthesis (cofactor biosynthesis) in Novosphingobium olei.
